Organism: Pontibacillus chungwhensis HN14, genome GCF_030166655.1 (Bacilli); 8 of 13 orthologous groups of one pathway present.

- PanB, Ketopantoate hydroxymethyltransferase (COG0413; EC 2.1.2.11): QNI29_RS11415 (WP_231416618.1, 279 aa)
- PanE, Ketopantoate reductase (COG1893; EC 1.1.1.169): QNI29_RS09450 (WP_231416251.1, 296 aa)
- PanD, Aspartate 1-decarboxylase (COG0853; EC 4.1.1.11): QNI29_RS11405 (WP_231416615.1, 127 aa)
- PanC, Pantothenate synthetase (pantoate--beta-alanine ligase, AMP-forming) (COG0414; EC 6.3.2.1): QNI29_RS11410 (WP_231416617.1, 282 aa)
- CoaA, Pantothenate kinase (COG1072; EC 2.7.1.33): QNI29_RS17525 (WP_231418980.1, 311 aa)
- CoaBC, Phosphopantothenoylcysteine synthetase (COG0452; EC 4.1.1.36;EC 6.3.2.5): QNI29_RS09700 (WP_231416297.1, 401 aa)
- CoaD, Phosphopantetheine adenylyltransferase (COG0669; EC 2.7.7.3): QNI29_RS09395 (WP_231416242.1, 160 aa)
- CoaE, Dephospho-CoA kinase (COG0237; EC 2.7.1.24): QNI29_RS15755 (WP_231417428.1, 200 aa)
Not found in this genome: GadA (COG0076), aPPS (COG1701), PanK (COG5146), PoK (COG1829), CAB4 (COG1019)

Pathway or system: Pantothenate/CoA biosynthesis.
